Pathway: Ubiquinone and other terpenoid-quinone biosynthesis - Betaproteobacteria bacterium GR16-43
KEGG pathway beba00130
Organism: Betaproteobacteria bacterium GR16-43 (Prokaryotes > Bacteria > Betaproteobacteria > unclassified Betaproteobacteria)
Projected from a reference pathway through KEGG orthologs, so not all of it need apply to this organism.
Class: Metabolism > Metabolism of cofactors and vitamins

## Ubiquinone biosynthesis, prokaryotes, chorismate (+ polyprenyl-PP) => ubiquinol (module M00117, partly present)
1) Chorismate <=> 4-Hydroxybenzoate. 4-Hydroxybenzoate + Pyruvate <=> Chorismate (R01302, EC 4.1.3.40). Catalysed by chorismate lyase: BWI17_04790.
2) 4-Hydroxybenzoate + all-trans-Polyprenyl diphosphate => 4-Hydroxy-3-polyprenylbenzoate. all-trans-Polyprenyl diphosphate + 4-Hydroxybenzoate <=> 4-Hydroxy-3-polyprenylbenzoate + Diphosphate (R05000, EC 2.5.1.39). Catalysed by 4-hydroxybenzoate polyprenyltransferase: BWI17_04785.
3) 4-Hydroxy-3-polyprenylbenzoate => 2-Polyprenylphenol. Reaction R04985. No gene is listed for this step.
4) 2-Polyprenylphenol => 2-Polyprenyl-6-hydroxyphenol. 2-Polyprenylphenol + NADPH + H+ + Oxygen <=> 2-Polyprenyl-6-hydroxyphenol + NADP+ + H2O (R08768, EC 1.14.13.240). Catalysed by 2-polyprenylphenol 6-hydroxylase: BWI17_03115.
5) 2-Polyprenyl-6-hydroxyphenol => 2-Polyprenyl-6-methoxyphenol. 2-Polyprenyl-6-hydroxyphenol + S-Adenosyl-L-methionine <=> 2-Polyprenyl-6-methoxyphenol + S-Adenosyl-L-homocysteine (R08769, EC 2.1.1.222). Catalysed by 2-polyprenyl-6-hydroxyphenyl methylase / 3-demethylubiquinone-9 3-methyltransferase: BWI17_13620.
6) 2-Polyprenyl-6-methoxyphenol => 2-Methoxy-6-all-trans-polyprenyl-1,4-benzoquinol. 2-Polyprenyl-6-methoxyphenol + Oxygen <=> 2-Methoxy-6-all-trans-polyprenyl-1,4-benzoquinol + H2O (R12658, EC 1.14.13.-). Catalysed by 2-octaprenyl-6-methoxyphenol hydroxylase: BWI17_03120.
7) 2-Methoxy-6-all-trans-polyprenyl-1,4-benzoquinol => 5-Methoxy-2-methyl-3-(all-trans-polyprenyl)benzene-1,4-diol. S-Adenosyl-L-methionine + 2-Methoxy-6-all-trans-polyprenyl-1,4-benzoquinol <=> S-Adenosyl-L-homocysteine + 5-Methoxy-2-methyl-3-(all-trans-polyprenyl)benzene-1,4-diol (R09737, EC 2.1.1.201). Catalysed by demethylmenaquinone methyltransferase / 2-methoxy-6-polyprenyl-1,4-benzoquinol methylase: BWI17_06385.
8) 5-Methoxy-2-methyl-3-(all-trans-polyprenyl)benzene-1,4-diol => 3-Demethylubiquinol. 5-Methoxy-2-methyl-3-(all-trans-polyprenyl)benzene-1,4-diol + Reduced acceptor + Oxygen <=> 3-Demethylubiquinol + Acceptor + H2O (R12067, EC 1.14.99.60). Catalysed by 3-demethoxyubiquinol 3-hydroxylase: BWI17_03055.
9) 3-Demethylubiquinol => Ubiquinol. S-Adenosyl-L-methionine + 3-Demethylubiquinol <=> S-Adenosyl-L-homocysteine + Ubiquinol (R12657, EC 2.1.1.64). Catalysed by 2-polyprenyl-6-hydroxyphenyl methylase / 3-demethylubiquinone-9 3-methyltransferase: BWI17_13620.

## Further reactions
- 1,4-Dihydroxy-2-naphthoyl-CoA => 1,4-Dihydroxy-2-naphthoate. 1,4-Dihydroxy-2-naphthoyl-CoA + H2O <=> 1,4-Dihydroxy-2-naphthoate + CoA (R07262, EC 3.1.2.28). Catalysed by 1,4-dihydroxy-2-naphthoyl-CoA hydrolase: BWI17_15155.
- 1,4-Dihydroxy-2-naphthoate + all-trans-Polyprenyl diphosphate => Demethylmenaquinol. all-trans-Polyprenyl diphosphate + 1,4-Dihydroxy-2-naphthoate <=> Demethylmenaquinol + Diphosphate + CO2 (R10757, EC 2.5.1.74). Catalysed by 1,4-dihydroxy-2-naphthoate polyprenyltransferase: BWI17_13490.
- Demethylmenaquinol => Menaquinol. Demethylmenaquinol + S-Adenosyl-L-methionine <=> Menaquinol + S-Adenosyl-L-homocysteine (R09736, EC 2.1.1.163). Catalysed by demethylmenaquinone methyltransferase / 2-methoxy-6-polyprenyl-1,4-benzoquinol methylase: BWI17_06385.
- Phylloquinone => Phylloquinol. Phylloquinone + NADH + H+ <=> Phylloquinol + NAD+ (R03816, EC 1.6.5.2). Catalysed by NAD(P)H dehydrogenase (quinone): BWI17_10790.
- Links 2-Polyprenyl-3-methyl-6-methoxy-1,4-benzoquinone and 2-Polyprenyl-3-methyl-5-hydroxy-6-methoxy-1,4-benzoquinone. 2-Polyprenyl-3-methyl-6-methoxy-1,4-benzoquinone + Reduced acceptor + Oxygen <=> 2-Polyprenyl-3-methyl-5-hydroxy-6-methoxy-1,4-benzoquinone + Acceptor + H2O (R08775, EC 1.14.13.-). Catalysed by 3-demethoxyubiquinol 3-hydroxylase: BWI17_03055.
- Menaquinone => Menaquinol. Menaquinone + H+ + NADH <=> Menaquinol + NAD+ (R02964, EC 1.6.5.2). Catalysed by NAD(P)H dehydrogenase (quinone): BWI17_10790.
- 3-(4-Hydroxyphenyl)pyruvate => Homogentisate. 3-(4-Hydroxyphenyl)pyruvate + Oxygen <=> Homogentisate + CO2 (R02521, EC 1.13.11.27). Catalysed by 4-hydroxyphenylpyruvate dioxygenase: BWI17_06750, BWI17_09655.
- 2-Polyprenyl-6-methoxyphenol + Oxygen <=> 2-Polyprenyl-6-methoxy-1,4-benzoquinone + H2O (R08773, EC 1.14.13.-). Catalysed by 2-octaprenyl-6-methoxyphenol hydroxylase: BWI17_03120.
- 2-Polyprenyl-6-methoxy-1,4-benzoquinone + S-Adenosyl-L-methionine <=> 2-Polyprenyl-3-methyl-6-methoxy-1,4-benzoquinone + S-Adenosyl-L-homocysteine (R08774). Catalysed by demethylmenaquinone methyltransferase / 2-methoxy-6-polyprenyl-1,4-benzoquinol methylase: BWI17_06385.
